Organism: Amycolatopsis jiangsuensis. Proteins placed by automatic annotation (unreviewed entries).

Sub-pathway: (S)-allantoin from urate
Step 1 of 3: factor independent urate hydroxylase (EC 1.7.3.3). Genes: BJY18_002809 (A0A840IWN8), BJY18_006413 (A0A840J695)
  urate + O2 + H2O = 5-hydroxyisourate + H2O2 [RHEA:21368]

Pathway: urate degradation (purine metabolism) in Amycolatopsis jiangsuensis.
